Organism: Rhodophyticola porphyridii. Proteins placed by automatic annotation (unreviewed entries).

Sub-pathway: 7,8-dihydroneopterin triphosphate from GTP
Step 1 of 1: GTP cyclohydrolase I (EC 3.5.4.16). Genes: folE2 (D9R08_06185, A0A3L9Y7V6)
  GTP + H2O = 7,8-dihydroneopterin 3'-triphosphate + formate + H(+) [RHEA:17473]

Pathway: 7,8-dihydroneopterin triphosphate biosynthesis (cofactor biosynthesis) in Rhodophyticola porphyridii.
